Organism: Spirodela polyrhiza
Source: MapMan bin assignment (PLAZA 5.0)

Genes assigned to this bin (1):
- Spipo8G0042800

MapMan bin: Protein biosynthesis > translation initiation > Pre-Initiation Complex (PIC) module > eIF3 mRNA-to-PIC binding complex > component eIF3l
Identifier: 17.4.1.3.12
Parent bin: Protein biosynthesis > translation initiation > Pre-Initiation Complex (PIC) module > eIF3 mRNA-to-PIC binding complex
